Organism: Succinivibrio dextrinosolvens. Proteins placed by automatic annotation (unreviewed entries).

Sub-pathway: (S)-dihydroorotate from bicarbonate
Step 1 of 3: carbamoyl-phosphate synthase (glutamine-hydrolyzing) (EC 6.3.5.5); glutaminase (EC 3.5.1.2). Genes: carA (SAMN04487865_102222, A0A662ZAZ1)
  hydrogencarbonate + L-glutamine + 2 ATP + H2O = carbamoyl phosphate + L-glutamate + 2 ADP + phosphate + 2 H(+) [RHEA:18633]
  L-glutamine + H2O = L-glutamate + NH4(+) [RHEA:15889]
Step 1 of 3: carbamoyl-phosphate synthase (glutamine-hydrolyzing) (EC 6.3.5.5); carbamoyl-phosphate synthase (ammonia) (EC 6.3.4.16). Genes: carB (SAMN04487865_102223, A0A662Z934)
  hydrogencarbonate + L-glutamine + 2 ATP + H2O = carbamoyl phosphate + L-glutamate + 2 ADP + phosphate + 2 H(+) [RHEA:18633]
  hydrogencarbonate + NH4(+) + 2 ATP = carbamoyl phosphate + 2 ADP + phosphate + 2 H(+) [RHEA:18029]
Step 2 of 3: aspartate carbamoyltransferase (EC 2.1.3.2). Genes: pyrB (SAMN04487865_10716, A0A662ZDZ0)
  carbamoyl phosphate + L-aspartate = N-carbamoyl-L-aspartate + phosphate + H(+) [RHEA:20013]

Sub-pathway: orotate from (S)-dihydroorotate (quinone route)
Step 1 of 1: dihydroorotate dehydrogenase (quinone) (EC 1.3.5.2). Genes: pyrD (SAMN04487865_10846, A0A662ZCQ0)
  (S)-dihydroorotate + a quinone = orotate + a quinol [RHEA:30187]

Sub-pathway: UMP from orotate
Step 1 of 2: orotate phosphoribosyltransferase (EC 2.4.2.10). Genes: pyrE (SAMN04487865_10318, A0A662ZDF6)
  orotidine 5'-phosphate + diphosphate = orotate + 5-phospho-alpha-D-ribose 1-diphosphate [RHEA:10380]
Step 2 of 2: orotidine-5'-phosphate decarboxylase (EC 4.1.1.23). Genes: pyrF (SAMN04487865_105320, A0A662ZBE7)
  orotidine 5'-phosphate + H(+) = UMP + CO2 [RHEA:11596]

Pathway: UMP biosynthesis via de novo pathway (pyrimidine metabolism) in Succinivibrio dextrinosolvens.
